One subsystem of Hypericibacter-adhaerens (paromita98/RECONSTRUCTION-OF-GENOME-SCALE-METABOLIC-MODEL), a genome-scale metabolic model of Hypericibacter adhaerens: 4 reactions and 3 genes.

1. L-Glutamate:ammonia ligase (ADP-forming), EC 6.3.1.2
   NH3 + ATP + L-Glutamate → Phosphate + H+ + ADP + L-Glutamine  (cytosol)
   Genes: NZ_CP042582_1_1988058_1989338 or NZ_CP042582_1_2635622_2637013

2. L-Aspartate ammonia-lyase, EC 4.3.1.1
   L-Aspartate → NH3 + Fumarate  (cytosol)
   Genes: NZ_CP042582_1_1360996_1359605

3. glutamine synthetase, putative, EC 6.3.1.2
   NH3 + ATP + Undecaprenyl-diphospho-N-acetylmuramoyl-(N-acetylglucosamine)-L-alanyl-D-glutamyl-L-lysyl-D-alanyl-D-alanine → Phosphate + H+ + ADP + Undecaprenyl-diphospho-N-acetylmuramoyl-(N-acetylglucosamine)-L-alanyl-D-glutaminyl-L-lysyl-D-alanyl-D-alanine  (cytosol)
   Genes: NZ_CP042582_1_1988058_1989338 or NZ_CP042582_1_2635622_2637013

4. glutamine synthetase, putative, EC 6.3.1.2
   NH3 + ATP + Undecaprenyl-diphospho-N-acetylmuramoyl--N-acetylglucosamine-L-ala-D-glu-meso-2-6-diaminopimeloyl-D-ala-D-ala → Phosphate + H+ + ADP + Undecaprenyl-diphospho-N-acetylmuramoyl-(N-acetylglucosamine)-L-alanyl-D-glutaminyl-meso-2,6-diaminopimeloyl-D-alanyl-D-alanine  (cytosol)
   Genes: NZ_CP042582_1_1988058_1989338 or NZ_CP042582_1_2635622_2637013

Subsystem: L-aspartate degradation III (anaerobic)